# Cell division > cell cycle organisation > cell cycle control > mobile transcription factor (MYB3R1/R4)

Organism: Glycine max
Source: MapMan bin assignment (MapMan store resource 533)

Genes assigned to this bin (4):
- LOC100786044 (transcription factor MYB3R-1)
- LOC100794559 (transcription factor MYB3R-1)
- LOC100803634 (transcription factor MYB3R-1)
- LOC100811335 (transcription factor MYB3R-1)

Identifier: 13.2.1.8
Parent bin: Cell division > cell cycle organisation > cell cycle control
